# Protein biosynthesis > organelle machinery > mitochondrial ribosome > large ribosomal subunit proteome > component mtRPL22

Organism: Lactuca sativa
Source: MapMan bin assignment (PLAZA 5.0)

Genes assigned to this bin (1):
- Lsat_1_v5_gn_4_40160

Identifier: 17.7.1.1.21
Parent bin: Protein biosynthesis > organelle machinery > mitochondrial ribosome > large ribosomal subunit proteome
